EMBL GEMs Pseudomonas flexibilis JCM 14085: Pyruvate metabolism
Organism: Pseudomonas flexibilis JCM 14085
11 reactions and 15 genes.
The model file names no subsystems; reactions are grouped by the subsystem or pathway that their identifiers have in BiGG, VMH, KEGG or MetaCyc, so a group may be only a fragment of its pathway.

reaction | equation | compartment | EC | gene rule | PMID
Acetate kinase | Acetate + ATP <-> Acetyl phosphate + ADP | cytosol | 2.7.2.15 | WP_039605875.1 or WP_039606427.1 | -
Phosphotransacetylase | Acetyl-CoA + Phosphate <-> Acetyl phosphate + CoA | cytosol | 2.3.1.8 | WP_027589851.1 | -
Acetyl-CoA synthetase | Acetate + ATP + CoA -> Acetyl-CoA + AMP + Diphosphate | cytosol | 6.2.1.1 | WP_027591475.1 | -
Acetaldehyde dehydrogenase (acetylating) | Acetaldehyde + CoA + NAD+ <-> Acetyl-CoA + H+ + NADH | cytosol | 1.2.1.10 | WP_039606952.1 | -
Succinyl-CoA:acetate CoA transferase | Acetate + Succinyl-CoA <-> Acetyl-CoA + Succinate | cytosol | 2.8.3.18 | WP_039606508.1 | -
Aldose reductase (acetol) | Acetol + H+ + NADPH -> (S)-Propane-1,2-diol + NADP+ | cytosol | - | - | -
D-Lactaldehyde NAD+ oxidoreductase (glutathione-formylating) | Reduced glutathione + D-Lactaldehyde + NAD+ <-> H+ + (R)-S-Lactoylglutathione + NADH | cytosol | - | WP_039606231.1 | -
Oxaloacetate decarboxylase | H+ + Oxaloacetate -> CO2 + Pyruvate | cytosol | 4.1.1.3 | WP_027589446.1 or WP_039606700.1 or (WP_027589372.1 and WP_027589374.1 and WP_039606117.1) | -
Pyruvate Oxidase (2) | H+ + H2O + 1.5 O2 + Phosphate + Pyruvate -> Acetyl phosphate + CO2 + 2 Hydrogen peroxide | cytosol | - | WP_027589177.1 | -
Alcohol dehydrogenase  reverse rxn  acetaldehyde   ethanol | Acetaldehyde + H+ + NADH -> Ethanol + NAD+ | cytosol | 1.1.1.71 | WP_039605902.1 | -
Alcohol dehydrogenase (ethanol) | Ethanol + NAD+ <-> Acetaldehyde + H+ + NADH | cytosol | 1.1.1.71 | WP_039605902.1 or WP_039606061.1 or WP_039606231.1 | -